Pathway: Exopolysaccharide biosynthesis - Phreatobacter aquaticus
KEGG pathway paqt00543
Organism: Phreatobacter aquaticus (Prokaryotes > Bacteria > Alphaproteobacteria > Phreatobacter)
The steps and any description are KEGG's general ones. This genome's genes are matched to them by orthology.
Only part of this genome's gene assignments is listed here.
Class: Metabolism > Glycan biosynthesis and metabolism

Extracellular polysaccharides or exopolysaccharides (EPS) are diverse macromolecules synthesized by microorganisms and secreted into the surrounding environment. Major parts of biofilms for bacterial communities are formed by exopolysaccharides, such as colonic acid, alginate, Psl polysaccharide, poly-N-acetyl-glucosamine and vibrio polysaccharide. Other examples of EPSs include amylovoran and stewartan in plant-pathogenic bacteria, as well as industrially used xanthan.

## Genes
- cysE (E8L99_06415): serine O-acetyltransferase [K00640; EC 2.3.1.30]
- cysE (E8L99_20400): serine O-acetyltransferase [K00640; EC 2.3.1.30]
- E8L99_00105: MBOAT family protein [K19294]
